AGORA2 Gemmiger formicilis ERR1204047: Exchange/demand reaction
Organism: Gemmiger formicilis ERR1204047
107 reactions and 107 genes.
Reactions are grouped by the subsystem they have in other AGORA2 strains.

1. Demand for ATP, Cytosolic (DM_atp_c_)
   ATP + H2O => ADP + H+ + phosphate  (cytoplasm)
   MetaNetX MNXR892

2. DNA replication (dreplication)
   => DNA replication  (cytoplasm)
   Genes: unknown gene and ERR1204047.contigs.RAST.CDS.2814 and ERR1204047.contigs.RAST.CDS.2804 and ERR1204047.contigs.RAST.CDS.195 and ERR1204047.contigs.RAST.CDS.874 and ERR1204047.contigs.RAST.CDS.1087 and unknown gene and (ERR1204047.contigs.RAST.CDS.2281 or ERR1204047.contigs.RAST.CDS.1758) and ERR1204047.contigs.RAST.CDS.1689 and ERR1204047.contigs.RAST.CDS.880 and ERR1204047.contigs.RAST.CDS.2803 and (ERR1204047.contigs.RAST.CDS.1239 or ERR1204047.contigs.RAST.CDS.986 or ERR1204047.contigs.RAST.CDS.675) and ERR1204047.contigs.RAST.CDS.1243 and (ERR1204047.contigs.RAST.CDS.2430 or ERR1204047.contigs.RAST.CDS.1151) and (ERR1204047.contigs.RAST.CDS.2626 or ERR1204047.contigs.RAST.CDS.936) and (ERR1204047.contigs.RAST.CDS.2548 or ERR1204047.contigs.RAST.CDS.667) and ERR1204047.contigs.RAST.CDS.878 and ERR1204047.contigs.RAST.CDS.1091 and ERR1204047.contigs.RAST.CDS.873 and (ERR1204047.contigs.RAST.CDS.2794 or ERR1204047.contigs.RAST.CDS.2659) and ERR1204047.contigs.RAST.CDS.1244 and unknown gene and ERR1204047.contigs.RAST.CDS.2842

3. Protein biosynthesis (pbiosynthesis)
   => Protein biosynthesis  (cytoplasm)
   Genes: ERR1204047.contigs.RAST.CDS.1094 and ERR1204047.contigs.RAST.CDS.1259 and ERR1204047.contigs.RAST.CDS.2649 and ERR1204047.contigs.RAST.CDS.405 and ERR1204047.contigs.RAST.CDS.410 and ERR1204047.contigs.RAST.CDS.398 and ERR1204047.contigs.RAST.CDS.948 and ERR1204047.contigs.RAST.CDS.2434 and ERR1204047.contigs.RAST.CDS.946 and ERR1204047.contigs.RAST.CDS.1823 and ERR1204047.contigs.RAST.CDS.2745 and ERR1204047.contigs.RAST.CDS.396 and ERR1204047.contigs.RAST.CDS.2053 and ERR1204047.contigs.RAST.CDS.394 and ERR1204047.contigs.RAST.CDS.421 and ERR1204047.contigs.RAST.CDS.1347 and ERR1204047.contigs.RAST.CDS.393 and ERR1204047.contigs.RAST.CDS.397 and ERR1204047.contigs.RAST.CDS.392 and ERR1204047.contigs.RAST.CDS.402 and ERR1204047.contigs.RAST.CDS.1292 and ERR1204047.contigs.RAST.CDS.2863 and ERR1204047.contigs.RAST.CDS.2350 and ERR1204047.contigs.RAST.CDS.403 and ERR1204047.contigs.RAST.CDS.1679 and ERR1204047.contigs.RAST.CDS.1688 and unknown gene and ERR1204047.contigs.RAST.CDS.445 and ERR1204047.contigs.RAST.CDS.419 and unknown gene and ERR1204047.contigs.RAST.CDS.391 and ERR1204047.contigs.RAST.CDS.1095 and ERR1204047.contigs.RAST.CDS.390 and ERR1204047.contigs.RAST.CDS.407 and ERR1204047.contigs.RAST.CDS.1138 and ERR1204047.contigs.RAST.CDS.1101 and unknown gene and ERR1204047.contigs.RAST.CDS.399 and ERR1204047.contigs.RAST.CDS.2348 and ERR1204047.contigs.RAST.CDS.2650 and ERR1204047.contigs.RAST.CDS.1448 and ERR1204047.contigs.RAST.CDS.1754 and ERR1204047.contigs.RAST.CDS.1106 and ERR1204047.contigs.RAST.CDS.1226 and ERR1204047.contigs.RAST.CDS.2816 and ERR1204047.contigs.RAST.CDS.400 and ERR1204047.contigs.RAST.CDS.2744 and ERR1204047.contigs.RAST.CDS.1242 and ERR1204047.contigs.RAST.CDS.1783 and ERR1204047.contigs.RAST.CDS.1079 and ERR1204047.contigs.RAST.CDS.1690 and ERR1204047.contigs.RAST.CDS.408 and ERR1204047.contigs.RAST.CDS.401 and unknown gene and ERR1204047.contigs.RAST.CDS.1680 and unknown genes and ERR1204047.contigs.RAST.CDS.406 and ERR1204047.contigs.RAST.CDS.1112 and ERR1204047.contigs.RAST.CDS.409 and ERR1204047.contigs.RAST.CDS.417 and ERR1204047.contigs.RAST.CDS.395 and ERR1204047.contigs.RAST.CDS.443 and ERR1204047.contigs.RAST.CDS.1294 and ERR1204047.contigs.RAST.CDS.2801 and ERR1204047.contigs.RAST.CDS.1225 and ERR1204047.contigs.RAST.CDS.2648 and ERR1204047.contigs.RAST.CDS.404 and ERR1204047.contigs.RAST.CDS.418 and ERR1204047.contigs.RAST.CDS.1346 and ERR1204047.contigs.RAST.CDS.2454 and ERR1204047.contigs.RAST.CDS.871 and ERR1204047.contigs.RAST.CDS.888 and ERR1204047.contigs.RAST.CDS.2655 and ERR1204047.contigs.RAST.CDS.1415 and ERR1204047.contigs.RAST.CDS.416 and ERR1204047.contigs.RAST.CDS.2517

4. RNA transcription (rtranscription)
   => RNA transcription  (cytoplasm)
   Genes: ERR1204047.contigs.RAST.CDS.420 and ERR1204047.contigs.RAST.CDS.1238 and ERR1204047.contigs.RAST.CDS.1267 and unknown genes and ERR1204047.contigs.RAST.CDS.1234 and unknown gene and ERR1204047.contigs.RAST.CDS.1135 and ERR1204047.contigs.RAST.CDS.785 and unknown gene and ERR1204047.contigs.RAST.CDS.1233 and ERR1204047.contigs.RAST.CDS.870 and ERR1204047.contigs.RAST.CDS.1088

Boundary reactions, cytoplasm, leaves the system: 4-Hydroxy-benzyl alcohol; 5-deoxyribose.

Boundary reactions, cytoplasm, both ways: 4,5-dihydroxy-2,3-pentanedione; Produced biomass; Peptidoglycan polymer (n-1 subunits).

Boundary reactions, extracellular, both ways: meso-2,6-Diaminoheptanedioate; 4-hydroxybenzoate; Acetate; N-acetyl-D-glucosamine; Adenosylcobalamin; L-alanyl-L-aspartate; L-alanyl-L-glutamine; L-alanyl-L-glutamate; L-alanylglycine; L-alanyl-L-histidine; L-alanyl-L-leucine; L-alanyl-L-threonine; L-arabinose; Arbutin; Biotin; Butyrate; calcium(2+); Cob(I)alamin; Cob(II)alamin; Cadmium; L-cysteinylglycine; Chloride; Carbon dioxide; Co2+; chromate; Cu2+; Fe2+; Fe3+; Folate; Formate; D-Fructose; Fumarate; D-Galactose; galactitol; D-Glucosamine; D-glucose; L-glutamine; L-glutamate; Glycine; Glycyl-L-asparagine; Glycyl-L-aspartate; Gly-Cys; Glycyl-L-glutamine; Glycyl-L-glutamate; Glycylleucine; Glycyl-L-methionine; Glycylphenylalanine; Glycylproline; Glycyl-L-tyrosine; proton; Water; Hg2+; L-isoleucine; potassium; D-lactate; L-leucine; Maltose; D-Mannose; Melibiose; D-Methionine; L-methionine; L-methionyl-L-alanine; L-methionine-R-sulfoxide; L-Methionine Sulfoxide; magnesium; Mn2+; D-Mannitol; Menaquinone 7; Sodium; Ammonium; Nitrate; O2; octadecanoate (n-C18:0); Lead; L-phenylalanine; Protoheme; hydrogenphosphate; (R)-Pantothenate; Putrescine; Riboflavin; Salicin; D-glucitol; L-serine; Siroheme; sulfate; Spermidine; Succinate; Sucrose; Taurine; Thiamin; Thymidine; Trehalose; L-tryptophan; L-tyrosine; uracil; L-valine; aldehydo-D-xylose; Zinc.